Arginine biosynthesis in Zygosaccharomyces rouxii
Subsystem of ecModel (Yeast-Species-GEMs, ec_Zygosaccharomyces_rouxii_GEM), a genome-scale metabolic model of Zygosaccharomyces rouxii. It holds 31 reactions and 14 genes.

1. acetylglutamate kinase (r_0115), EC 1.2.1.38, 2.7.2.8
   ATP + N-acetyl-L-glutamate -> ADP + N-acetyl-L-gamma-glutamyl phosphate  (mitochondrion)
   Genes: C5DTG7_ZYGRC

2. N-acetyl-g-glutamyl-phosphate reductase (r_0759), EC 1.2.1.38, 2.7.2.8
   H+ + N-acetyl-L-gamma-glutamyl phosphate + NADPH -> 2-acetamido-5-oxopentanoate + NADP(+) + phosphate  (mitochondrion)
   Genes: C5DTG7_ZYGRC

3. acteylornithine transaminase (r_0118), EC 2.6.1.11
   2-acetamido-5-oxopentanoate + L-glutamate -> 2-oxoglutarate + N(2)-acetyl-L-ornithine  (mitochondrion)
   Genes: C5DSV7_ZYGRC

4. L-alanine transaminase (r_0674), EC 2.6.1.2
   2-oxoglutarate + L-alanine -> L-glutamate + pyruvate  (mitochondrion)
   Genes: ZYRO0C01628g

5. L-alanine transaminase (reversible) (r_0674_REV), EC 2.6.1.2
   L-glutamate + pyruvate -> 2-oxoglutarate + L-alanine  (mitochondrion)
   Genes: ZYRO0C01628g

6. L-erythro-4-hydroxyglutamate:2-oxoglutarate aminotransferase (No1) (r_0682No1)
   2-oxoglutarate [mitochondrion] + erythro-4-hydroxy-L-glutamic acid [mitochondrion] + 8.6266e-07 prot_C5DZC7 [cytoplasm] -> 4-hydroxy-2-oxoglutarate [mitochondrion] + L-glutamate [mitochondrion]
   Genes: C5DZC7_ZYGRC

7. aspartate transaminase (No1) (r_0217No1)
   L-glutamate [mitochondrion] + oxaloacetate [mitochondrion] + 4.8393e-07 prot_C5DZC7 [cytoplasm] -> 2-oxoglutarate [mitochondrion] + L-aspartate [mitochondrion]
   Genes: C5DZC7_ZYGRC

8. N-acteylglutamate synthase (No1) (r_0761No1)
   acetyl-CoA [mitochondrion] + L-glutamate [mitochondrion] + 1.1273e-06 prot_C5E1I0 [cytoplasm] -> CoA [mitochondrion] + H+ [mitochondrion] + N-acetyl-L-glutamate [mitochondrion]
   Genes: C5E1I0_ZYGRC

9. N-acteylglutamate synthase (reversible) (No1) (r_0761_REVNo1)
   CoA [mitochondrion] + H+ [mitochondrion] + N-acetyl-L-glutamate [mitochondrion] + 1.1273e-06 prot_C5E1I0 [cytoplasm] -> acetyl-CoA [mitochondrion] + L-glutamate [mitochondrion]
   Genes: C5E1I0_ZYGRC

10. allophanate hydrolase (r_0191), EC 3.5.1.54, 6.3.4.6
   3 H+ + H2O + urea-1-carboxylic acid -> 2 ammonium + 2 CO2  (cytoplasm)
   Genes: C5DXZ3_ZYGRC

11. argininosuccinate lyase (r_0207), EC 4.3.2.1
   (N(omega)-L-arginino)succinic acid -> fumarate + L-arginine  (cytoplasm)
   Genes: C5E1R5_ZYGRC

12. argininosuccinate lyase (reversible) (r_0207_REV), EC 4.3.2.1
   fumarate + L-arginine -> (N(omega)-L-arginino)succinic acid  (cytoplasm)
   Genes: C5E1R5_ZYGRC

13. argininosuccinate synthase (reversible) (r_0208_REV), EC 6.3.4.5
   (N(omega)-L-arginino)succinic acid + AMP + diphosphate + H+ -> ATP + L-aspartate + L-citrulline  (cytoplasm)
   Genes: C5DPR0_ZYGRC

14. argininosuccinate synthase (r_0208), EC 6.3.4.5
   ATP + L-aspartate + L-citrulline -> (N(omega)-L-arginino)succinic acid + AMP + diphosphate + H+  (cytoplasm)
   Genes: C5DPR0_ZYGRC

15. aspartate transaminase (arm) (arm_r_0216)
   2-oxoglutarate + L-aspartate -> pmet_r_0216  (cytoplasm)
   Genes: C5DRL3_ZYGRC or C5DZC7_ZYGRC

16. aspartate transaminase (No1) (r_0216No1)
   pmet_r_0216 + 8.6266e-07 prot_C5DRL3 -> L-glutamate + oxaloacetate  (cytoplasm)
   Genes: C5DRL3_ZYGRC

17. glutamate dehydrogenase (NAD) (No1) (r_0470No1)
   H2O + L-glutamate + NAD + 1.1574e-05 prot_C5DTM8 -> 2-oxoglutarate + ammonium + H+ + NADH  (cytoplasm)
   Genes: C5DTM8_ZYGRC

18. glutamate dehydrogenase (NADP) (r_0471), EC 1.4.1.4
   2-oxoglutarate + ammonium + H+ + NADPH -> H2O + L-glutamate + NADP(+)  (cytoplasm)
   Genes: ZYRO0C00396g

19. glutamine synthetase (No1) (r_0476No1)
   ammonium + ATP + L-glutamate + 3.9124e-05 prot_C5E113 -> ADP + H+ + L-glutamine + phosphate  (cytoplasm)
   Genes: C5E113_ZYGRC

20. aspartate transaminase (reversible) (arm) (arm_r_0216_REV)
   L-glutamate + oxaloacetate -> pmet_r_0216_REV  (cytoplasm)
   Genes: C5DRL3_ZYGRC or C5DZC7_ZYGRC

21. aspartate transaminase (reversible) (No1) (r_0216_REVNo1)
   4.8393e-07 prot_C5DRL3 + pmet_r_0216_REV -> 2-oxoglutarate + L-aspartate  (cytoplasm)
   Genes: C5DRL3_ZYGRC

22. L-erythro-4-hydroxyglutamate:2-oxoglutarate aminotransferase (No1) (r_0681No1)
   2-oxoglutarate + erythro-4-hydroxy-L-glutamic acid + 8.6266e-07 prot_C5DRL3 -> 4-hydroxy-2-oxoglutarate + L-glutamate  (cytoplasm)
   Genes: C5DRL3_ZYGRC

23. aspartate transaminase (reversible) (No2) (r_0216_REVNo2)
   4.8393e-07 prot_C5DZC7 + pmet_r_0216_REV -> 2-oxoglutarate + L-aspartate  (cytoplasm)
   Genes: C5DZC7_ZYGRC

24. aspartate transaminase (No2) (r_0216No2)
   pmet_r_0216 + 8.6266e-07 prot_C5DZC7 -> L-glutamate + oxaloacetate  (cytoplasm)
   Genes: C5DZC7_ZYGRC

25. arginase (No1) (r_0206No1)
   H2O + L-arginine + 5.1728e-07 prot_C5DY65 -> ornithine + urea  (cytoplasm)
   Genes: C5DY65_ZYGRC

26. ornithine carbamoyltransferase (r_0816), EC 2.1.3.3
   carbamoyl phosphate + ornithine -> H+ + L-citrulline + phosphate  (cytoplasm)
   Genes: C5E0S0_ZYGRC

27. urea carboxylase (r_1075), EC 3.5.1.54, 6.3.4.6
   ATP + bicarbonate + urea -> ADP + H+ + phosphate + urea-1-carboxylic acid  (cytoplasm)
   Genes: C5DXZ3_ZYGRC

28. aspartate transaminase (No1) (r_0218No1)
   2-oxoglutarate [peroxisome] + L-aspartate [peroxisome] + 8.6266e-07 prot_C5DRL3 [cytoplasm] -> L-glutamate [peroxisome] + oxaloacetate [peroxisome]
   Genes: C5DRL3_ZYGRC

29. tyrosine transaminase (No1) (r_1065No1)
   3-(4-hydroxyphenyl)pyruvate [peroxisome] + L-glutamate [peroxisome] + 1.9841e-05 prot_C5DRL3 [cytoplasm] -> 2-oxoglutarate [peroxisome] + L-tyrosine [peroxisome]
   Genes: C5DRL3_ZYGRC

30. L-erythro-4-hydroxyglutamate:2-oxoglutarate aminotransferase (No1) (r_0683No1)
   2-oxoglutarate [peroxisome] + erythro-4-hydroxy-L-glutamic acid [peroxisome] + 8.6266e-07 prot_C5DRL3 [cytoplasm] -> 4-hydroxy-2-oxoglutarate [peroxisome] + L-glutamate [peroxisome]
   Genes: C5DRL3_ZYGRC

31. aspartate transaminase (reversible) (No1) (r_0218_REVNo1)
   L-glutamate [peroxisome] + oxaloacetate [peroxisome] + 4.8393e-07 prot_C5DRL3 [cytoplasm] -> 2-oxoglutarate [peroxisome] + L-aspartate [peroxisome]
   Genes: C5DRL3_ZYGRC